Biotin biosynthesis in Pseudomonas nabeulensis

Class: Cofactor biosynthesis. Proteins placed by automatic annotation (unreviewed entries).

Sub-pathway: 7,8-diaminononanoate from 8-amino-7-oxononanoate (SAM route)
Step 1 of 1: adenosylmethionine--8-amino-7-oxononanoate transaminase (EC 2.6.1.62). Genes: bioA (DYL61_02230, A0A4Z0BB68)
  (8S)-8-amino-7-oxononanoate + S-adenosyl-L-methionine = S-adenosyl-4-methylsulfanyl-2-oxobutanoate + (7R,8S)-7,8-diammoniononanoate [RHEA:16861]

Sub-pathway: biotin from 7,8-diaminononanoate
Step 1 of 2: dethiobiotin synthase (EC 6.3.3.3). Genes: bioD (DYL61_01620, A0A4Z0B9K2)
  (7R,8S)-7,8-diammoniononanoate + CO2 + ATP = (4R,5S)-dethiobiotin + ADP + phosphate + 3 H(+) [RHEA:15805]
Step 2 of 2: biotin synthase (EC 2.8.1.6). Genes: bioB (DYL61_01640, A0A4Z0BB88)
  (4R,5S)-dethiobiotin + (sulfur carrier)-SH + 2 reduced [2Fe-2S]-[ferredoxin] + 2 S-adenosyl-L-methionine = (sulfur carrier)-H + biotin + 2 5'-deoxyadenosine + 2 L-methionine + 2 oxidized [2Fe-2S]-[ferredoxin] [RHEA:22060]

Not placed at a step:
Member: malonyl-[acyl-carrier protein] O-methyltransferase (EC 2.1.1.197). Genes: bioC (DYL61_01625, A0A4Z0BB52)
  malonyl-[ACP] + S-adenosyl-L-methionine = malonyl-[ACP] methyl ester + S-adenosyl-L-homocysteine [RHEA:17105]
Member: 8-amino-7-oxononanoate synthase (EC 2.3.1.47). Genes: bioF (DYL61_01635, A0A4Z0BB99)
  6-carboxyhexanoyl-[ACP] + L-alanine + H(+) = (8S)-8-amino-7-oxononanoate + holo-[ACP] + CO2 [RHEA:42288]
